A KEGG organism pathway
Organism: Molothrus ater (brown-headed cowbird) (Eukaryotes > Animals > Birds > Passeriformes)
Genes are placed on KEGG's reference pathway by orthology. The organism may not use every step.
Only part of this genome's gene assignments is listed here.

Reactions
  Phosphatidylcholine => Linoleate. Phosphatidylcholine + H2O <=> 1-Acyl-sn-glycero-3-phosphocholine + Linoleate (R07064, EC 3.1.1.4). Catalysed by secretory phospholipase A2: PLA2G12A (118686628), PLA2G12B (118688140), 118689540, PLA2G10 (118692344), PLA2G1B (118693108), 118694977, 118694978, 118694979; phospholipase B1, membrane-associated: PLB1 (118684692); calcium-independent phospholipase A2: PLA2G6 (118697999).
  Linoleate => 9(10)-EpOME. Linoleate + Oxygen + NADPH + H+ <=> 9(10)-EpOME + NADP+ + H2O (R07055, EC 1.14.14.1). Catalysed by cytochrome P450 family 2 subfamily C: 118688164; cytochrome P450 family 3 subfamily A: 118692543.
  Linoleate => 12(13)-EpOME. Linoleate + Oxygen + NADPH + H+ <=> 12(13)-EpOME + NADP+ + H2O (R07056, EC 1.14.14.1). Catalysed by cytochrome P450 family 2 subfamily C: 118688164; cytochrome P450 family 3 subfamily A: 118692543.

The pathway described above: Linoleic acid metabolism - Molothrus ater (brown-headed cowbird)
KEGG pathway mate00591
Class: Metabolism > Lipid metabolism
